# Biosynthesis of various siderophores - Streptomyces cyanogenus
KEGG pathway scyg00975
Organism: Streptomyces cyanogenus (Prokaryotes > Bacteria > Actinomycetota > Streptomyces)
The steps and any description are KEGG's general ones. This genome's genes are matched to them by orthology.
Class: Metabolism > Biosynthesis of other secondary metabolites

[Deferoxamine biosynthesis, lysine => deferoxamine E/B (module M01053, complete in this genome)]
1. L-Lysine => Cadaverine. L-Lysine <=> Cadaverine + CO2 (R00462, EC 4.1.1.18). Catalysed by lysine decarboxylase: ddc2 (S1361_15225).
2. Cadaverine => N-Hydroxycadaverine. Cadaverine + FADH2 + Oxygen <=> N-Hydroxycadaverine + FAD + H2O (R13598, EC 1.14.13.-). Catalysed by putrescine/cadaverine/1,3-diaminopropane N-hydroxylase: iucD1 (S1361_11075), iucD2 (S1361_15230).
3. N-Hydroxycadaverine => N1-Hydroxy-N1-succinylcadaverine. N-Hydroxycadaverine + Succinyl-CoA <=> N1-Hydroxy-N1-succinylcadaverine + CoA (R13599, EC 2.3.1.-). Catalysed by hydroxycadaverine acyltransferase: iucB1 (S1361_15235).
4. N1-Hydroxy-N1-succinylcadaverine => Desferrioxamine G1. 3 N1-Hydroxy-N1-succinylcadaverine + ATP <=> Desferrioxamine G1 + Diphosphate + AMP + H2O (R13601, EC 6.3.2.-). Catalysed by desferrioxamine E synthetase: iucC (S1361_15240).
5. Desferrioxamine G1 => Desferrioxamine E. Desferrioxamine G1 + ATP <=> Desferrioxamine E + Diphosphate + AMP (R13602, EC 2.3.1.-). Catalysed by desferrioxamine E synthetase: iucC.
6. From the product of step 2: N-Hydroxycadaverine => N-Hydroxy-N-acetylcadaverine. N-Hydroxycadaverine + Acetyl-CoA <=> N-Hydroxy-N-acetylcadaverine + CoA (R13600). Catalysed by hydroxycadaverine acyltransferase: iucB1.
7. N-Hydroxy-N-acetylcadaverine + N1-Hydroxy-N1-succinylcadaverine => Deferoxamine. Reaction R13603. No gene is listed for this step.

[Further reactions]
- O-Phospho-L-serine => N-[(2S)-2-Amino-2-carboxyethyl]-L-glutamate. O-Phospho-L-serine + L-Glutamate <=> N-[(2S)-2-Amino-2-carboxyethyl]-L-glutamate + Orthophosphate (R11705, EC 2.5.1.140). Catalysed by N-(2-amino-2-carboxyethyl)-L-glutamate synthase: sbnA2 (S1361_29505), sbnA3 (S1361_29760).
- Links L-Aspartate 4-semialdehyde and L-2,4-Diaminobutanoate. L-Glutamate + L-Aspartate 4-semialdehyde <=> 2-Oxoglutarate + L-2,4-Diaminobutanoate (R06977, EC 2.6.1.76). Catalysed by diaminobutyrate-2-oxoglutarate transaminase: ectB (S1361_10240), dat (S1361_28765).
- Links L-2,4-Diaminobutanoate and 1,3-Diaminopropane. L-2,4-Diaminobutanoate <=> 1,3-Diaminopropane + CO2 (R07650, EC 4.1.1.86). Catalysed by L-2,4-diaminobutyrate decarboxylase: ddc2, ddc1 (S1361_11080).

[Modules complete in this genome]
- Deferoxamine biosynthesis, lysine => deferoxamine E/B (M01053)
